MapMan bin: Phytohormone action > abscisic acid > perception and signalling > signal transducer (SDIR1)
Species: Physcomitrium patens
Database: MapMan bin assignment (PLAZA 5.0)
Identifier: 11.1.2.5
Parent bin: Phytohormone action > abscisic acid > perception and signalling

Genes assigned to this bin (2):
- LOC112292384 (E3 ubiquitin-protein ligase SDIR1)
- LOC112286637 (E3 ubiquitin-protein ligase SDIR1)
